One subsystem of EMBL GEMs Lactococcus piscium MKFS47, a genome-scale metabolic model of Lactococcus piscium MKFS47: 3 reactions and 1 gene.
The model file names no subsystems; reactions are grouped by the subsystem or pathway that their identifiers have in BiGG, VMH, KEGG or MetaCyc, so a group may be only a fragment of its pathway.

1. Glycerate kinase, EC 2.7.1.31
   ATP + (R)-Glycerate -> 3-Phospho-D-glycerate + ADP + H+  (cytosol)

2. Glycolate dehydrogenase (NAD), EC 1.1.1.79
   Glyoxylate + H+ + NADH -> Glycolate + NAD+  (cytosol)
   Genes: WP_050703048.1

3. Glycolate dehydrogenase (NADP), EC 1.1.1.79
   Glyoxylate + H+ + NADPH -> Glycolate + NADP+  (cytosol)
   Genes: WP_050703048.1

Subsystem: Glyoxylate Metabolism